Organism: Amborella trichopoda
Source: MapMan bin assignment (PLAZA 5.0)

Genes assigned to this bin (2):
- ATR0665G243
- ATR0665G493

MapMan bin: Amino acid metabolism > biosynthesis > shikimate family > tryptophan > tryptophan synthase heterodimer > subunit alpha
Identifier: 4.1.5.3.5.1
Parent bin: Amino acid metabolism > biosynthesis > shikimate family > tryptophan > tryptophan synthase heterodimer
